Glycerolipid metabolism in Corynebacterium vitaeruminis DSM 20294
Subsystem of EMBL GEMs Corynebacterium vitaeruminis DSM 20294, a genome-scale metabolic model of Corynebacterium vitaeruminis DSM 20294. It holds 3 reactions and 4 genes.
The model file names no subsystems; reactions are grouped by the subsystem or pathway that their identifiers have in BiGG, VMH, KEGG or MetaCyc, so a group may be only a fragment of its pathway.

1. Alcohol dehydrogenase  glycerol  NADP, EC 1.1.1.72
   D-Glyceraldehyde + H+ + NADPH → Glycerol + NADP+  (cytosol)
   Genes: WP_025251981.1 or WP_025251985.1

2. Dihydroxyacetone kinase, EC 2.7.1.29
   ATP + Dihydroxyacetone → ADP + Dihydroxyacetone phosphate + H+  (cytosol)
   Genes: WP_025253331.1

3. D-Glyceraldehyde dehydrogenase, EC 1.2.1.3
   D-Glyceraldehyde + H2O + NAD+ → (R)-Glycerate + 2 H+ + NADH  (cytosol)
   Genes: WP_025253705.1